# beta-Alanine metabolism - Paramuribaculum intestinale
KEGG pathway pii00410
Organism: Paramuribaculum intestinale (Prokaryotes > Bacteria > Bacteroidota > Paramuribaculum)
The steps and any description are KEGG's general ones. This genome's genes are matched to them by orthology.
Only part of this genome's gene assignments is listed here.
Class: Metabolism > Metabolism of other amino acids

## Reactions
* beta-Alanine => Pantothenate. ATP + (R)-Pantoate + beta-Alanine <=> AMP + Diphosphate + Pantothenate (R02473, EC 6.3.2.1). Catalysed by pantoate--beta-alanine ligase: panC (NF347_09385).
* L-Aspartate => beta-Alanine. L-Aspartate <=> beta-Alanine + CO2 (R00489, EC 4.1.1.11). Catalysed by aspartate 1-decarboxylase: NF347_09390.
